Organism: Trichococcus patagoniensis. Proteins placed by automatic annotation (unreviewed entries).

Member: glycerol-3-phosphate dehydrogenase [NAD(P)(+)] (EC 1.1.1.94); glycerol-3-phosphate dehydrogenase (NAD(+)) (EC 1.1.1.8). Genes: gpsA (C8U37_106134, A0A2T5IME9)
  sn-glycerol 3-phosphate + NAD(+) = dihydroxyacetone phosphate + NADH + H(+) [RHEA:11092]
  sn-glycerol 3-phosphate + NADP(+) = dihydroxyacetone phosphate + NADPH + H(+) [RHEA:11096]

Pathway: glycerophospholipid metabolism (membrane lipid metabolism) in Trichococcus patagoniensis.
